One subsystem of AGORA2 Christensenella massiliensis Marseille P2438, a genome-scale metabolic model of Christensenella massiliensis Marseille P2438, version 2.01: 6 reactions and 6 genes.

reaction | equation | compartment | EC | gene rule | PMID
N-acetyl-L,L-diaminopimelate deacetylase | H2O + N6-Acetyl-LL-2,6-diaminoheptanedioate <-> LL-2,6-Diaminoheptanedioate + Acetate | cytosol | 3.5.1.47 | BN6468_RS10165 | -
L,L-diaminopimelate aminotransferase | LL-2,6-Diaminoheptanedioate + 2-Oxoglutarate <-> L-glutamate + H2O + H+ + 2,3,4,5-Tetrahydrodipicolinate | cytosol | 2.6.1.83 | BN6468_RS05200 | -
diaminopimelate epimerase | LL-2,6-Diaminoheptanedioate <-> meso-2,6-Diaminoheptanedioate | cytosol | 5.1.1.7 | BN6468_RS04405 | -
diaminopimelate decarboxylase | meso-2,6-Diaminoheptanedioate + H+ -> CO2 + L-lysine | cytosol | 4.1.1.20 | BN6468_RS05510 | -
lysine decarboxylase | H+ + L-lysine -> 1,5-Diaminopentane + CO2 | cytosol | 4.1.1.18 | BN6468_RS06860 or BN6468_RS08970 | -
L-2-Amino-6-oxopimelate conversion to 2,3,4,5-Tetrahydrodipicolinate (spontaneous) | L-2-Amino-6-oxopimelate -> H2O + H+ + 2,3,4,5-Tetrahydrodipicolinate | cytosol | - | - | -

Genes: BN6468_RS05200, BN6468_RS10165, BN6468_RS05510, BN6468_RS04405, BN6468_RS06860, BN6468_RS08970

Subsystem: Lysine metabolism